Activation of PKB

Organism: Plasmodium falciparum
Source: Reactome R-PFA-165158; GO: positive regulation of phosphatidylinositol 3-kinase/protein kinase B signal transduction (GO:0051897)

Inferred computationally, by protein orthology, from the curated human pathway; names of forms and residue numbers follow that pathway's proteins.

References, PMID: 9395488, 15784165, 8645147, 9079675, 10421571, 8978681

Part of: PI3K Cascade

Steps:

Reaction 1: PDPK1 binds PIP3
Inputs: PDPK1 (PF3D7_1121900) + PIP3
Outputs: PDPK1:PIP3
Takes place in: plasma membrane
Where:
  PIP3 = 1-phosphatidyl-1D-myo-inositol 3,4,5-trisphosphate(7-)
  PDPK1:PIP3 = complex of PDPK1 (PF3D7_1121900), PIP3
References, PMID: 9637919, 9895304

Genes (1): PF3D7_1121900